Pathway: Phenylalanine, tyrosine and tryptophan biosynthesis - Blautia pseudococcoides
KEGG pathway byl00400
Organism: Blautia pseudococcoides (Prokaryotes > Bacteria > Clostridia > Blautia)
Genes are placed on KEGG's reference pathway by orthology. The organism may not use every step.
Class: Metabolism > Amino acid metabolism

[Tryptophan biosynthesis, chorismate => tryptophan (module M00023, complete in this genome)]
(1) Chorismate => Anthranilate. Chorismate + Ammonia <=> Anthranilate + Pyruvate + H2O (R00985, EC 4.1.3.27). Catalysed by anthranilate synthase component I: A4V09_05840; anthranilate synthase/phosphoribosyltransferase: A4V09_23850. Alternatively: Chorismate + L-Glutamine <=> Anthranilate + Pyruvate + L-Glutamate (R00986, EC 4.1.3.27). Catalysed by anthranilate synthase component I: A4V09_05840; anthranilate synthase/phosphoribosyltransferase: A4V09_23850.
(2) Anthranilate <=> N-(5-Phospho-D-ribosyl)anthranilate. N-(5-Phospho-D-ribosyl)anthranilate + Diphosphate <=> Anthranilate + 5-Phospho-alpha-D-ribose 1-diphosphate (R01073, EC 2.4.2.18). Catalysed by anthranilate synthase/phosphoribosyltransferase: A4V09_23850.
(3) N-(5-Phospho-D-ribosyl)anthranilate <=> 1-(2-Carboxyphenylamino)-1-deoxy-D-ribulose 5-phosphate (R03509, EC 5.3.1.24). Catalysed by phosphoribosylanthranilate isomerase: A4V09_05855.
(4) 1-(2-Carboxyphenylamino)-1-deoxy-D-ribulose 5-phosphate <=> Indoleglycerol phosphate. 1-(2-Carboxyphenylamino)-1-deoxy-D-ribulose 5-phosphate <=> Indoleglycerol phosphate + CO2 + H2O (R03508, EC 4.1.1.48). Catalysed by indole-3-glycerol phosphate synthase: A4V09_05850.
(5) Indoleglycerol phosphate <=> L-Tryptophan. L-Serine + Indoleglycerol phosphate <=> L-Tryptophan + D-Glyceraldehyde 3-phosphate + H2O (R02722, EC 4.2.1.20). Catalysed by tryptophan synthase alpha chain: A4V09_05865; tryptophan synthase beta chain: A4V09_05860; tryptophan synthase beta chain: A4V09_04335, A4V09_10055.

[Shikimate pathway, phosphoenolpyruvate + erythrose-4P => chorismate (module M00022, partly present)]
(1) Phosphoenolpyruvate + D-Erythrose 4-phosphate => 2-Dehydro-3-deoxy-D-arabino-heptonate 7-phosphate. Phosphoenolpyruvate + D-Erythrose 4-phosphate + H2O <=> 2-Dehydro-3-deoxy-D-arabino-heptonate 7-phosphate + Orthophosphate (R01826, EC 2.5.1.54). Catalysed by 3-deoxy-7-phosphoheptulonate synthase: A4V09_03880; 3-deoxy-7-phosphoheptulonate synthase: A4V09_02880, A4V09_22265.
(2) 2-Dehydro-3-deoxy-D-arabino-heptonate 7-phosphate => 3-Dehydroquinate. 2-Dehydro-3-deoxy-D-arabino-heptonate 7-phosphate <=> 3-Dehydroquinate + Orthophosphate (R03083, EC 4.2.3.4). Catalysed by 3-dehydroquinate synthase: A4V09_06840, A4V09_22185.
(3) 3-Dehydroquinate <=> 3-Dehydroshikimate. 3-Dehydroquinate <=> 3-Dehydroshikimate + H2O (R03084, EC 4.2.1.10). Catalysed by 3-dehydroquinate dehydratase I: A4V09_02730; 3-dehydroquinate dehydratase II: A4V09_22170.
(4) 3-Dehydroshikimate <=> Shikimate. Reaction R02413. No gene is listed for this step.
(5) Shikimate => Shikimate 3-phosphate. ATP + Shikimate <=> ADP + Shikimate 3-phosphate (R02412, EC 2.7.1.71). Catalysed by shikimate kinase: A4V09_13610, A4V09_20340.
(6) Shikimate 3-phosphate <=> 5-O-(1-Carboxyvinyl)-3-phosphoshikimate. Phosphoenolpyruvate + Shikimate 3-phosphate <=> Orthophosphate + 5-O-(1-Carboxyvinyl)-3-phosphoshikimate (R03460, EC 2.5.1.19). Catalysed by 3-phosphoshikimate 1-carboxyvinyltransferase: A4V09_07955.
(7) 5-O-(1-Carboxyvinyl)-3-phosphoshikimate => Chorismate. 5-O-(1-Carboxyvinyl)-3-phosphoshikimate <=> Chorismate + Orthophosphate (R01714, EC 4.2.3.5). Catalysed by chorismate synthase: A4V09_17410.

[Phenylalanine biosynthesis, chorismate => phenylpyruvate => phenylalanine (module M00024, partly present)]
(1) Chorismate <=> Prephenate (R01715, EC 5.4.99.5). Catalysed by chorismate mutase: A4V09_22755; chorismate mutase / prephenate dehydratase: A4V09_04865.
(2) Prephenate => Phenylpyruvate. Prephenate <=> Phenylpyruvate + H2O + CO2 (R01373, EC 4.2.1.51). Catalysed by chorismate mutase / prephenate dehydratase: A4V09_04865.
(3) Phenylpyruvate <=> L-Phenylalanine. L-Phenylalanine + 2-Oxoglutarate <=> Phenylpyruvate + L-Glutamate (R00694, EC 2.6.1.1, 2.6.1.9). Catalysed by histidinol-phosphate aminotransferase: A4V09_21080; aspartate aminotransferase: A4V09_23090.

[Tyrosine biosynthesis, chorismate => HPP => tyrosine (module M00025, partly present)]
(1) Chorismate <=> Prephenate. Reaction R01715 (A4V09_22755, A4V09_04865), as in step 1 of module M00024.
(2) Prephenate <=> 3-(4-Hydroxyphenyl)pyruvate. Prephenate + NAD+ <=> 3-(4-Hydroxyphenyl)pyruvate + CO2 + NADH + H+ (R01728, EC 1.3.1.12). Catalysed by prephenate dehydrogenase: A4V09_07950.
(3) 3-(4-Hydroxyphenyl)pyruvate <=> L-Tyrosine. L-Tyrosine + 2-Oxoglutarate <=> 3-(4-Hydroxyphenyl)pyruvate + L-Glutamate (R00734, EC 2.6.1.1, 2.6.1.9). Catalysed by histidinol-phosphate aminotransferase: A4V09_21080; aspartate aminotransferase: A4V09_23090.

[Further reactions]
- L-Arogenate => L-Phenylalanine. L-Arogenate <=> L-Phenylalanine + H2O + CO2 (R00691, EC 4.2.1.51). Catalysed by chorismate mutase / prephenate dehydratase: A4V09_04865.
- Indoleglycerol phosphate <=> Indole. Indoleglycerol phosphate <=> Indole + D-Glyceraldehyde 3-phosphate (R02340, EC 4.2.1.20). Catalysed by tryptophan synthase alpha chain: A4V09_05865; tryptophan synthase beta chain: A4V09_05860; tryptophan synthase beta chain: A4V09_04335, A4V09_10055.
- Indole => L-Tryptophan. L-Serine + Indole <=> L-Tryptophan + H2O (R00674, EC 4.2.1.20). Catalysed by tryptophan synthase alpha chain: A4V09_05865; tryptophan synthase beta chain: A4V09_05860; tryptophan synthase beta chain: A4V09_04335, A4V09_10055.

[Modules complete in this genome]
- Tryptophan biosynthesis, chorismate => tryptophan (M00023)
